Reactions with no subsystem in Halalkalicoccus jeotgali B3 (part 2 of 2)
Subsystem of KBase model GCF_000196895.1, a genome-scale metabolic model of Halalkalicoccus jeotgali B3. It holds 178 reactions and 106 genes.

90. isoheptadecanoyl-1-acylglycerol-3-phosphate O-acyltransferase (rxn10214_c0), EC 2.3.1.51
   fa11coa + 1-isoheptadecanoyl-sn-glycerol 3-phosphate → CoA + H+ + 1,2-diisoheptadecanoyl-sn-glycerol 3-phosphate  (cytosol)

91. isoheptadecanoyl-phosphatidate cytidylyltransferase (rxn10220_c0), EC 2.7.7.41
   CTP + 1,2-diisoheptadecanoyl-sn-glycerol 3-phosphate → PPi + H+ + CDP-1,2-diisoheptadecanoylglycerol  (cytosol)

92. isoheptadecanoyl-CDPdiacylglycerol-serine O-phosphatidyltransferase (rxn10226_c0), EC 2.7.8.8
   L-Serine + CDP-1,2-diisoheptadecanoylglycerol → CMP + 2 H+ + Diisoheptadecanoylphosphatidylserine  (cytosol)
   Genes: HACJB3_RS10470

93. isoheptadecanoyl-phosphatidylserine decarboxylase (rxn10232_c0), EC 4.1.1.65
   2 H+ + Diisoheptadecanoylphosphatidylserine ⇌ CO2 + Diisoheptadecanoylphosphatidylethanolamine  (cytosol)
   Genes: HACJB3_RS09110

94. isoheptadecanoyl-CDPdiacylglycerol:sn-glycerol-3-phosphate 3-phosphatidyltransferase (rxn10259_c0), EC 2.7.8.5
   Glycerol-3-phosphate + CDP-1,2-diisoheptadecanoylglycerol ⇌ CMP + Diisoheptadecanoylphosphatidylglycerophosphate  (cytosol)
   Genes: HACJB3_RS07135

95. isoheptadecanoyl-Phosphatidylglycerophosphate phosphohydrolase (rxn10265_c0), EC 3.1.3.27
   H2O + Diisoheptadecanoylphosphatidylglycerophosphate → Phosphate + H+ + Diisoheptadecanoylphosphatidylglycerol  (cytosol)

96. isopentadecanoyl-lipoteichoic acid synthesis (n=24), linked, unsubstituted (rxn10295_c0), EC 2.7.8.12
   24 CDPglycerol + Diglucosyl-1,2 diisopentadecanoylglycerol ⇌ 24 CMP + 24 H+ + Isopentadecanoyllipoteichoic acid (n=24), linked, unsubstituted  (cytosol)
   Genes: HACJB3_RS12020

97. FACOAL150(ISO) (rxn05249_c0), EC 6.2.1.3
   ATP + CoA + fa3 → PPi + AMP + fa3coa  (cytosol)
   Genes: HACJB3_RS15600 and HACJB3_RS11240 and HACJB3_RS15025 and HACJB3_RS03980

98. Dihydrolipoamide:NAD+ oxidoreductase (rxn01241_c0), EC 1.8.1.4
   NAD + Dihydrolipoamide ⇌ NADH + H+ + Lipoamide  (cytosol)
   Genes: HACJB3_RS13905 or lpdA

99. 6-methyl-3-oxo-heptanoyl-ACP:NADP+ oxidoreductase (rxn05414_c0), EC 1.1.1.0
   NADPH + H+ + 6-methyl-3-oxo-heptanoyl-ACP ⇌ NADP + 6-methyl-3-hydroxy-heptanoyl-ACP  (cytosol)
   Genes: HACJB3_RS16700 and HACJB3_RS07415 and HACJB3_RS03210 and HACJB3_RS17635 and HACJB3_RS08750 and HACJB3_RS12000 and HACJB3_RS13835 and HACJB3_RS15285 and HACJB3_RS00020 and HACJB3_RS02330 and HACJB3_RS09295 and HACJB3_RS16735

100. myristoyl-lipoteichoic acid synthesis (n=24), linked, unsubstituted (rxn10290_c0), EC 2.7.8.12
   24 CDPglycerol + Diglucosyl-1,2 dimyristoylglycerol ⇌ 24 CMP + 24 H+ + Myristoyllipoteichoic acid (n=24), linked, unsubstituted  (cytosol)
   Genes: HACJB3_RS12020

101. CDP-glycerol:poly(glycerophosphate) glycerophosphotransferase (rxn10192_c0), EC 2.7.8.12
   45 CDPglycerol + N-Acetyl-beta-D-mannosaminyl-1,4-N-acetyl-D- glucosaminyldiphosphoundecaprenol ⇌ 45 CMP + 45 H+ + Prenol-45n teichoic acid  (cytosol)
   Genes: HACJB3_RS12020

102. acyl-CoA dehydrogenase (dodecanoyl-CoA) (rxn10013_c0)
   NADH + H+ + (2E)-Dodecenoyl-CoA → NAD + Lauroyl-CoA  (cytosol)
   Genes: HACJB3_RS11980 and HACJB3_RS11115 and HACJB3_RS08920 and HACJB3_RS11010 and HACJB3_RS15605

103. [Acyl-carrier-protein] acetyltransferase (rxn12933_c0)
   Lauroyl-CoA + ACP → CoA + Dodecanoyl-ACP  (cytosol)

104. rxn04133 (rxn04133_c0)
   H2O + 5-Hydroxyisourate → CO2 + H+ + Allantoin  (cytosol)

105. palmitoyl-lipoteichoic acid synthesis (n=24), linked, unsubstituted (rxn10289_c0), EC 2.7.8.12
   24 CDPglycerol + Diglucosyl-1,2 dipalmitoylglycerol ⇌ 24 CMP + 24 H+ + Palmitoyllipoteichoic acid (n=24), linked, unsubstituted  (cytosol)
   Genes: HACJB3_RS12020

106. Acetamide amidohydrolase (rxn00231_c0), EC 3.5.1.4
   H2O + Acetamide → NH3 + Acetate  (cytosol)
   Genes: HACJB3_RS11025

107. isotetradecanoyl-CDPdiacylglycerol:sn-glycerol-3-phosphate 3-phosphatidyltransferase (rxn10261_c0), EC 2.7.8.5
   Glycerol-3-phosphate + CDP-1,2-diisotetradecanoylglycerol ⇌ CMP + Diisotetradecanoylphosphatidylglycerophosphate  (cytosol)
   Genes: HACJB3_RS07135

108. 2-Methylpropanoyl-CoA:oxygen 2,3-oxidoreductase (rxn01923_c0), EC 1.3.99.2
   O2 + 2 Isobutyryl-CoA → 2 H2O + 2 Methacrylyl-CoA  (cytosol)
   Genes: HACJB3_RS16715 and HACJB3_RS11260 and HACJB3_RS14985

109. 12-methyl-3-oxo-tridecanoyl-ACP:NADP+ oxidoreductase (rxn05426_c0), EC 1.1.1.0
   NADPH + H+ + 12-methyl-3-oxo-tridecanoyl-ACP ⇌ NADP + 12-methyl-3-hydroxy-tridecanoyl-ACP  (cytosol)
   Genes: HACJB3_RS16700 and HACJB3_RS03210 and HACJB3_RS07415 and HACJB3_RS17635 and HACJB3_RS13835 and HACJB3_RS12000 and HACJB3_RS00020 and HACJB3_RS15285 and HACJB3_RS02330 and HACJB3_RS16735 and HACJB3_RS09295 and HACJB3_RS08750

110. coproporphyrinogen oxidase (rxn12220_c0)
   2 O2 + 2 H+ + CoproporphyrinogenIII → 2 CO2 + 2 H2O2 + ProtoporphyrinogenIX  (cytosol)

111. stearoyl-1-acylglycerol-3-phosphate O-acyltransferase (rxn10213_c0), EC 2.3.1.51
   H+ + strcoa + 1-octadecanoyl-sn-glycerol 3-phosphate → CoA + 1,2-dioctadecanoyl-sn-glycerol 3-phosphate  (cytosol)

112. Adenosine 3',5'-bisphosphate 3'-phosphohydrolase (rxn00137_c0), EC 3.1.3.7
   H2O + Adenosine 3-5-bisphosphate → Phosphate + AMP  (cytosol)

113. 2-octaprenyl-6-methoxyphenol hydroxylase (rxn12224_c0)
   O2 + 2-Octaprenyl-6-methoxyphenol → H2O + 2-Octaprenyl-6-methoxy-1,4-benzoquinone  (cytosol)

114. 2-octaprenylphenol hydroxylase (rxn12225_c0)
   O2 + 2 2-Octaprenylphenol → 2 2-Octaprenyl-6-hydroxyphenol  (cytosol)

115. Ethanolamine:oxygen oxidoreductase (deaminating) (rxn01072_c0), EC 1.4.3.8
   NH3 + H2O2 + Glycolaldehyde → H2O + O2 + Aminoethanol  (cytosol)

116. rxn12008 (rxn12008_c0), EC 2.5.1.-
   Isopentenyldiphosphate + all-trans-Heptaprenyl diphosphate → PPi + H+ + Farnesylfarnesylgeraniol  (cytosol)

117. 4-hydroxy-benzyl-alcohol dehydrogenase (rxn12239_c0)
   NAD + 4-Hydroxy-benzylalcohol → NADH + H+ + p-Hydroxybenzaldehyde  (cytosol)

118. Methyltransferase (rxn11944_c0), EC 2.1.1.-
   S-Adenosyl-L-methionine + Tetrahydropteroyltri-L-glutamate → S-Adenosyl-homocysteine + H+ + 5-Methyltetrahydropteroyltri-L-glutamate  (cytosol)
   Genes: HACJB3_RS08325 and HACJB3_RS08320

119. rxn12060 (rxn12060_c0)
   2 S-Adenosyl-homocysteine + 2 H+ + Theophylline → 2 S-Adenosyl-L-methionine + XAN  (cytosol)

120. Spermidine synthase (rxn13085_c0)
   S-Adenosyl-L-methionine + Putrescine → CO2 + 5-Methylthioadenosine + Spermidine  (cytosol)

121. S-Adenosyl-L-methionine hydrolase (rxn00125_c0), EC 3.3.1.2
   H+ + 5-Methylthioadenosine + L-Homoserine → H2O + S-Adenosyl-L-methionine  (cytosol)

122. 13-methyl-3-oxo-tetra-decanoyl-ACP:NADP+ oxidoreductase (rxn05401_c0), EC 1.1.1.0
   NADPH + H+ + 13-methyl-3-oxo-tetra-decanoyl-ACP ⇌ NADP + 13-methyl-3-hydroxy-tetra-decanoyl-ACP  (cytosol)
   Genes: HACJB3_RS16700 and HACJB3_RS03210 and HACJB3_RS07415 and HACJB3_RS17635 and HACJB3_RS13835 and HACJB3_RS12000 and HACJB3_RS00020 and HACJB3_RS15285 and HACJB3_RS02330 and HACJB3_RS16735 and HACJB3_RS09295 and HACJB3_RS08750

123. 13-methyl-3-hydroxy-tetra-decanoyl-ACP hydro-lyase (rxn05402_c0), EC 4.2.1.0
   13-methyl-3-hydroxy-tetra-decanoyl-ACP → H2O + 13-methyl-trans-tetra-dec-2-enoyl-ACP  (cytosol)

124. 13-methyl-trans-tetra-dec-2-enoyl-ACP:NAD+ oxidoreductase (A-specific) (rxn05443_c0), EC 1.3.1.0
   NADH + H+ + 13-methyl-trans-tetra-dec-2-enoyl-ACP → NAD + 13-methyl-tetra-decanoyl-ACP  (cytosol)

125. 13-methyl-tetra-decanoyl-ACP:malonyl-[acyl-carrier-protein] C-acyltransferase (decarboxylating) (rxn05404_c0), EC 2.3.1.0
   Malonyl-acyl-carrierprotein- + 13-methyl-tetra-decanoyl-ACP → CO2 + ACP + 15-methyl-3-oxo-hexa-decanoyl-ACP  (cytosol)

126. [Acyl-carrier-protein] acetyltransferase (rxn05457_c0)
   Myristoyl-CoA + ACP → CoA + Myristoyl-ACP  (cytosol)

127. 2-methylbutanoyl-CoA:[acyl-carrier-protein] transferase (rxn05358_c0), EC 2.3.1.0
   2-Methylbutyryl-CoA + ACP → CoA + H+ + 2-methylbutyryl-ACP  (cytosol)

128. 4-methyl-3-oxo-hexanoyl-ACP:malonyl-[acyl-carrier-protein] C-acyltransferase (decarboxylating) (rxn05359_c0), EC 2.3.1.0
   Malonyl-acyl-carrierprotein- + 2-methylbutyryl-ACP → CO2 + ACP + 4-methyl-3-oxo-hexanoyl-ACP  (cytosol)

129. 3-methylbutanoyl-CoA:[acyl-carrier-protein] transferase (rxn05383_c0), EC 2.3.1.0
   Isovaleryl-CoA + ACP → CoA + H+ + isovaleryl-ACP  (cytosol)

130. 3-methylbutanoyl-ACP:malonyl-[acyl-carrier-protein] C-acyltransferase (decarboxylating) (rxn05384_c0), EC 2.3.1.0
   Malonyl-acyl-carrierprotein- + isovaleryl-ACP → CO2 + ACP + 5-methyl-3-oxo-hexanoyl-ACP  (cytosol)

131. 5-methyl-3-oxo-hexanoyl-ACP:NADP+ oxidoreductase (rxn05385_c0), EC 1.1.1.0
   NADPH + H+ + 5-methyl-3-oxo-hexanoyl-ACP ⇌ NADP + 5-methyl-3-hydroxy-hexanoyl-ACP  (cytosol)
   Genes: HACJB3_RS16700 and HACJB3_RS07415 and HACJB3_RS03210 and HACJB3_RS17635 and HACJB3_RS08750 and HACJB3_RS12000 and HACJB3_RS13835 and HACJB3_RS00020 and HACJB3_RS15285 and HACJB3_RS02330 and HACJB3_RS09295 and HACJB3_RS16735

132. 5-methyl-3-hydroxy-hexanoyl-ACP hydro-lyase (rxn05386_c0), EC 4.2.1.0
   5-methyl-3-hydroxy-hexanoyl-ACP → H2O + 5-methyl-trans-hex-2-enoyl-ACP  (cytosol)

133. 5-methyl-trans-hex-2-enoyl-ACP:NAD+ oxidoreductase (A-specific) (rxn05439_c0), EC 1.3.1.0
   NADH + H+ + 5-methyl-trans-hex-2-enoyl-ACP → NAD + 5-methyl-hexanoyl-ACP  (cytosol)

134. 5-methyl-hexanoyl-ACP:malonyl-[acyl-carrier-protein] C-acyltransferase (decarboxylating) (rxn05388_c0), EC 2.3.1.0
   Malonyl-acyl-carrierprotein- + 5-methyl-hexanoyl-ACP → CO2 + ACP + 7-methyl-3-oxo-octanoyl-ACP  (cytosol)

135. 7-methyl-3-oxo-octanoyl-ACP:NADP+ oxidoreductase (rxn05389_c0), EC 1.1.1.0
   NADPH + H+ + 7-methyl-3-oxo-octanoyl-ACP ⇌ NADP + 7-methyl-3-hydroxy-octanoyl-ACP  (cytosol)
   Genes: HACJB3_RS16700 and HACJB3_RS03210 and HACJB3_RS07415 and HACJB3_RS17635 and HACJB3_RS08750 and HACJB3_RS13835 and HACJB3_RS12000 and HACJB3_RS00020 and HACJB3_RS15285 and HACJB3_RS02330 and HACJB3_RS09295 and HACJB3_RS16735

136. 7-methyl-3-hydroxy-octanoyl-ACP hydro-lyase (rxn05390_c0), EC 4.2.1.0
   7-methyl-3-hydroxy-octanoyl-ACP → H2O + 7-methyl-trans-oct-2-enoyl-ACP  (cytosol)

137. 7-methyl-trans-oct-2-enoyl-ACP:NAD+ oxidoreductase (A-specific) (rxn05440_c0), EC 1.3.1.0
   NADH + H+ + 7-methyl-trans-oct-2-enoyl-ACP → NAD + 7-methyl-octanoyl-ACP  (cytosol)

138. 7-methyl-octanoyl-ACP:malonyl-[acyl-carrier-protein] C-acyltransferase (decarboxylating) (rxn05392_c0), EC 2.3.1.0
   Malonyl-acyl-carrierprotein- + 7-methyl-octanoyl-ACP → CO2 + ACP + 9-methyl-3-oxo-decanoyl-ACP  (cytosol)

139. 9-methyl-3-oxo-decanoyl-ACP:NADP+ oxidoreductase (rxn05393_c0), EC 1.1.1.0
   NADPH + H+ + 9-methyl-3-oxo-decanoyl-ACP ⇌ NADP + 9-methyl-3-hydroxy-decanoyl-ACP  (cytosol)
   Genes: HACJB3_RS16700 and HACJB3_RS07415 and HACJB3_RS03210 and HACJB3_RS17635 and HACJB3_RS08750 and HACJB3_RS12000 and HACJB3_RS13835 and HACJB3_RS00020 and HACJB3_RS15285 and HACJB3_RS02330 and HACJB3_RS09295 and HACJB3_RS16735

140. 9-methyl-3-hydroxy-decanoyl-ACP hydro-lyase (rxn05394_c0), EC 4.2.1.0
   9-methyl-3-hydroxy-decanoyl-ACP → H2O + 9-methyl-trans-dec-2-enoyl-ACP  (cytosol)

141. 9-methyl-trans-dec-2-enoyl-ACP:NAD+ oxidoreductase (A-specific) (rxn05441_c0), EC 1.3.1.0
   NADH + H+ + 9-methyl-trans-dec-2-enoyl-ACP → NAD + 9-methyl-decanoyl-ACP  (cytosol)

142. 9-methyl-decanoyl-ACP:malonyl-[acyl-carrier-protein] C-acyltransferase (decarboxylating) (rxn05396_c0), EC 2.3.1.0
   Malonyl-acyl-carrierprotein- + 9-methyl-decanoyl-ACP → CO2 + ACP + 11-methyl-3-oxo-dodecanoyl-ACP  (cytosol)

143. 11-methyl-3-oxo-dodecanoyl-ACP:NADP+ oxidoreductase (rxn05397_c0), EC 1.1.1.0
   NADPH + H+ + 11-methyl-3-oxo-dodecanoyl-ACP ⇌ NADP + 11-methyl-3-hydroxy-dodecanoyl-ACP  (cytosol)
   Genes: HACJB3_RS16700 and HACJB3_RS03210 and HACJB3_RS07415 and HACJB3_RS17635 and HACJB3_RS13835 and HACJB3_RS12000 and HACJB3_RS15285 and HACJB3_RS00020 and HACJB3_RS02330 and HACJB3_RS16735 and HACJB3_RS09295 and HACJB3_RS08750

144. 11-methyl-3-hydroxy-dodecanoyl-ACP hydro-lyase (rxn05398_c0), EC 4.2.1.0
   11-methyl-3-hydroxy-dodecanoyl-ACP → H2O + 11-methyl-trans-dodec-2-enoyl-ACP  (cytosol)

145. 11-methyl-trans-dodec-2-enoyl-ACP:NAD+ oxidoreductase (A-specific) (rxn05442_c0), EC 1.3.1.0
   NADH + H+ + 11-methyl-trans-dodec-2-enoyl-ACP → NAD + 11-methyl-dodecanoyl-ACP  (cytosol)

146. 11-methyl-dodecanoyl-ACP:malonyl-[acyl-carrier-protein] C-acyltransferase (decarboxylating) (rxn05400_c0), EC 2.3.1.0
   Malonyl-acyl-carrierprotein- + 11-methyl-dodecanoyl-ACP → CO2 + ACP + 13-methyl-3-oxo-tetra-decanoyl-ACP  (cytosol)

147. 4-methyl-3-oxo-hexanoyl-ACP:NADP+ oxidoreductase (rxn05360_c0), EC 1.1.1.0
   NADPH + H+ + 4-methyl-3-oxo-hexanoyl-ACP ⇌ NADP + 4-methyl-3-hydroxy-hexanoyl-ACP  (cytosol)
   Genes: HACJB3_RS16700 and HACJB3_RS07415 and HACJB3_RS03210 and HACJB3_RS17635 and HACJB3_RS08750 and HACJB3_RS12000 and HACJB3_RS13835 and HACJB3_RS15285 and HACJB3_RS00020 and HACJB3_RS02330 and HACJB3_RS09295 and HACJB3_RS16735

148. 4-methyl-3-hydroxy-hexanoyl-ACP hydro-lyase (rxn05361_c0), EC 4.2.1.0
   4-methyl-3-hydroxy-hexanoyl-ACP → H2O + 4-methyl-trans-hex-2-enoyl-ACP  (cytosol)

149. 4-methyl-trans-hex-2-enoyl-ACP:NAD+ oxidoreductase (A-specific) (rxn05433_c0), EC 1.3.1.0
   NADH + H+ + 4-methyl-trans-hex-2-enoyl-ACP → NAD + 4-methyl-hexanoyl-ACP  (cytosol)

150. 4-methyl-hexanoyl-ACP:malonyl-[acyl-carrier-protein] C-acyltransferase (decarboxylating) (rxn05363_c0), EC 2.3.1.0
   Malonyl-acyl-carrierprotein- + 4-methyl-hexanoyl-ACP → CO2 + ACP + 6-methyl-3-oxo-octanoyl-ACP  (cytosol)

151. 6-methyl-3-oxo-octanoyl-ACP:NADP+ oxidoreductase (rxn05364_c0), EC 1.1.1.0
   NADPH + H+ + 6-methyl-3-oxo-octanoyl-ACP ⇌ NADP + 6-methyl-3-hydroxy-octanoyl-ACP  (cytosol)
   Genes: HACJB3_RS16700 and HACJB3_RS07415 and HACJB3_RS03210 and HACJB3_RS17635 and HACJB3_RS12000 and HACJB3_RS13835 and HACJB3_RS00020 and HACJB3_RS15285 and HACJB3_RS02330 and HACJB3_RS16735 and HACJB3_RS09295 and HACJB3_RS08750

152. 6-methyl-3-hydroxy-octanoyl-ACP hydro-lyase (rxn05365_c0), EC 4.2.1.0
   6-methyl-3-hydroxy-octanoyl-ACP → H2O + 6-methyl-trans-oct-2-enoyl-ACP  (cytosol)

153. 6-methyl-trans-oct-2-enoyl-ACP:NAD+ oxidoreductase (A-specific) (rxn05434_c0), EC 1.3.1.0
   NADH + H+ + 6-methyl-trans-oct-2-enoyl-ACP → NAD + 6-methyl-octanoyl-ACP  (cytosol)

154. 6-methyl-octanoyl-ACP:malonyl-[acyl-carrier-protein] C-acyltransferase (decarboxylating) (rxn05367_c0), EC 2.3.1.0
   Malonyl-acyl-carrierprotein- + 6-methyl-octanoyl-ACP → CO2 + ACP + 8-methyl-3-oxo-decanoyl-ACP  (cytosol)

155. 8-methyl-3-oxo-decanoyl-ACP:NADP+ oxidoreductase (rxn05368_c0), EC 1.1.1.0
   NADPH + H+ + 8-methyl-3-oxo-decanoyl-ACP ⇌ NADP + 8-methyl-3-hydroxy-decanoyl-ACP  (cytosol)
   Genes: HACJB3_RS16700 and HACJB3_RS03210 and HACJB3_RS07415 and HACJB3_RS17635 and HACJB3_RS13835 and HACJB3_RS12000 and HACJB3_RS00020 and HACJB3_RS15285 and HACJB3_RS02330 and HACJB3_RS16735 and HACJB3_RS09295 and HACJB3_RS08750

156. 8-methyl-3-hydroxy-decanoyl-ACP hydro-lyase (rxn05369_c0), EC 4.2.1.0
   8-methyl-3-hydroxy-decanoyl-ACP → H2O + 8-methyl-trans-dec-2-enoyl-ACP  (cytosol)

157. 8-methyl-trans-dec-2-enoyl-ACP:NAD+ oxidoreductase (A-specific) (rxn05435_c0), EC 1.3.1.0
   NADH + H+ + 8-methyl-trans-dec-2-enoyl-ACP → NAD + 8-methyl-decanoyl-ACP  (cytosol)

158. 8-methyl-decanoyl-ACP:malonyl-[acyl-carrier-protein] C-acyltransferase (decarboxylating) (rxn05371_c0), EC 2.3.1.0
   Malonyl-acyl-carrierprotein- + 8-methyl-decanoyl-ACP → CO2 + ACP + 10-methyl-3-oxo-dodecanoyl-ACP  (cytosol)

159. 10-methyl-3-oxo-dodecanoyl-ACP:NADP+ oxidoreductase (rxn05372_c0), EC 1.1.1.0
   NADPH + H+ + 10-methyl-3-oxo-dodecanoyl-ACP ⇌ NADP + 10-methyl-3-hydroxy-dodecanoyl-ACP  (cytosol)
   Genes: HACJB3_RS16700 and HACJB3_RS03210 and HACJB3_RS07415 and HACJB3_RS17635 and HACJB3_RS13835 and HACJB3_RS12000 and HACJB3_RS00020 and HACJB3_RS15285 and HACJB3_RS02330 and HACJB3_RS16735 and HACJB3_RS09295 and HACJB3_RS08750

160. 10-methyl-3-hydroxy-dodecanoyl-ACP hydro-lyase (rxn05373_c0), EC 4.2.1.0
   10-methyl-3-hydroxy-dodecanoyl-ACP → H2O + 10-methyl-trans-dodec-2-enoyl-ACP  (cytosol)

161. 10-methyl-trans-dodec-2-enoyl-ACP:NAD+ oxidoreductase (A-specific) (rxn05436_c0), EC 1.3.1.0
   NADH + H+ + 10-methyl-trans-dodec-2-enoyl-ACP → NAD + 10-methyl-dodecanoyl-ACP  (cytosol)

162. 10-methyl-dodecanoyl-ACP:malonyl-[acyl-carrier-protein] C-acyltransferase (decarboxylating) (rxn05375_c0), EC 2.3.1.0
   Malonyl-acyl-carrierprotein- + 10-methyl-dodecanoyl-ACP → CO2 + ACP + 12-methyl-3-oxo-tetra-decanoyl-ACP  (cytosol)

163. 12-methyl-3-oxo-tetra-decanoyl-ACP:NADP+ oxidoreductase (rxn05376_c0), EC 1.1.1.0
   NADPH + H+ + 12-methyl-3-oxo-tetra-decanoyl-ACP ⇌ NADP + 12-methyl-3-hydroxy-tetra-decanoyl-ACP  (cytosol)
   Genes: HACJB3_RS16700 and HACJB3_RS03210 and HACJB3_RS07415 and HACJB3_RS17635 and HACJB3_RS13835 and HACJB3_RS12000 and HACJB3_RS00020 and HACJB3_RS15285 and HACJB3_RS02330 and HACJB3_RS16735 and HACJB3_RS09295 and HACJB3_RS08750

164. 12-methyl-3-hydroxy-tetra-decanoyl-ACP hydro-lyase (rxn05377_c0), EC 4.2.1.0
   12-methyl-3-hydroxy-tetra-decanoyl-ACP → H2O + 12-methyl-trans-tetra-dec-2-enoyl-ACP  (cytosol)

165. 12-methyl-trans-tetra-dec-2-enoyl-ACP:NAD+ oxidoreductase (A-specific) (rxn05437_c0), EC 1.3.1.0
   NADH + H+ + 12-methyl-trans-tetra-dec-2-enoyl-ACP → NAD + 12-methyl-tetra-decanoyl-ACP  (cytosol)

166. 12-methyl-tetra-decanoyl-ACP:malonyl-[acyl-carrier-protein] C-acyltransferase (decarboxylating) (rxn05379_c0), EC 2.3.1.0
   Malonyl-acyl-carrierprotein- + 12-methyl-tetra-decanoyl-ACP → CO2 + ACP + 14-methyl-3-oxo-hexa-decanoyl-ACP  (cytosol)

167. 14-methyl-3-oxo-hexa-decanoyl-ACP:NADP+ oxidoreductase (rxn05380_c0), EC 1.1.1.0
   NADPH + H+ + 14-methyl-3-oxo-hexa-decanoyl-ACP ⇌ NADP + 14-methyl-3-hydroxy-hexa-decanoyl-ACP  (cytosol)
   Genes: HACJB3_RS16700 and HACJB3_RS03210 and HACJB3_RS07415 and HACJB3_RS17635 and HACJB3_RS08750 and HACJB3_RS13835 and HACJB3_RS12000 and HACJB3_RS00020 and HACJB3_RS15285 and HACJB3_RS02330 and HACJB3_RS09295 and HACJB3_RS16735

168. 14-methyl-3-hydroxy-hexa-decanoyl-ACP hydro-lyase (rxn05381_c0), EC 4.2.1.0
   14-methyl-3-hydroxy-hexa-decanoyl-ACP → H2O + 14-methyl-trans-hexa-dec-2-enoyl-ACP  (cytosol)

169. 14-methyl-trans-hexa-dec-2-enoyl-ACP:NAD+ oxidoreductase (A-specific) (rxn05438_c0), EC 1.3.1.0
   NADH + H+ + 14-methyl-trans-hexa-dec-2-enoyl-ACP → NAD + 14-methyl-hexa-decanoyl-ACP  (cytosol)

170. 14-methyl-hexa-decanoyl-ACP:[acyl-carrier-protein] transferase (rxn05452_c0), EC 2.3.1.0
   CoA + 2 H+ + 14-methyl-hexa-decanoyl-ACP → fa12coa + ACP  (cytosol)

171. 15-methyl-3-oxo-hexa-decanoyl-ACP:NADP+ oxidoreductase (rxn05405_c0), EC 1.1.1.0
   NADPH + H+ + 15-methyl-3-oxo-hexa-decanoyl-ACP ⇌ NADP + 15-methyl-3-hydroxy-hexa-decanoyl-ACP  (cytosol)
   Genes: HACJB3_RS16700 and HACJB3_RS07415 and HACJB3_RS03210 and HACJB3_RS17635 and HACJB3_RS08750 and HACJB3_RS12000 and HACJB3_RS13835 and HACJB3_RS15285 and HACJB3_RS00020 and HACJB3_RS02330 and HACJB3_RS09295 and HACJB3_RS16735

172. 15-methyl-3-hydroxy-hexa-decanoyl-ACP hydro-lyase (rxn05406_c0), EC 4.2.1.0
   15-methyl-3-hydroxy-hexa-decanoyl-ACP → H2O + 15-methyl-trans-hexa-dec-2-enoyl-ACP  (cytosol)

173. 15-methyl-trans-hexa-dec-2-enoyl-ACP:NAD+ oxidoreductase (A-specific) (rxn05444_c0), EC 1.3.1.0
   NADH + H+ + 15-methyl-trans-hexa-dec-2-enoyl-ACP → NAD + 15-methyl-hexa-decanoyl-ACP  (cytosol)

174. 15-methyl-hexa-decanoyl-ACP:[acyl-carrier-protein] transferase (rxn05454_c0), EC 2.3.1.0
   CoA + 2 H+ + 15-methyl-hexa-decanoyl-ACP → fa11coa + ACP  (cytosol)

175. peptide-methionine:thioredoxin-disulfide S-oxidoreductase (rxn07438_c0), EC 1.8.4.12
   H2O + trdox + Peptide-L-methionine ⇌ trdrd + Peptide-L-methionine (R)-S-oxide  (cytosol)
   Genes: msrB

176. hydrogen peroxide reductase (thioredoxin) (rxn09296_c0), EC 1.11.1.-
   H2O2 + trdrd → 2 H2O + trdox  (cytosol)
   Genes: HACJB3_RS12945 and HACJB3_RS07450

177. 2-Acetolactate pyruvate-lyase (carboxylating) (rxn02185_c0), EC 2.2.1.6
   TPP + ALCTT ⇌ Pyruvate + 2-Hydroxyethyl-ThPP  (cytosol)
   Genes: ilvB and ilvN

178. (S)-2-Aceto-2-hydroxybutanoate pyruvate-lyase (carboxylating) (rxn03194_c0), EC 2.2.1.6
   2-Oxobutyrate + 2-Hydroxyethyl-ThPP ⇌ TPP + 2-Aceto-2-hydroxybutanoate  (cytosol)
   Genes: ilvB and ilvN